A KEGG organism pathway
Organism: Geoalkalibacter subterraneus (Prokaryotes > Bacteria > Thermodesulfobacteriota > Geoalkalibacter)
Derived from the reference map by orthology, which does not show that the pathway is active here.

[Reactions]
- D-Tagatose 6-phosphate <=> D-Tagatose 1,6-bisphosphate. D-Tagatose 6-phosphate + ATP <=> D-Tagatose 1,6-bisphosphate + ADP (R03236, EC 2.7.1.11). Catalysed by 6-phosphofructokinase 1: GSUB_04515; 6-phosphofructokinase 2: GSUB_08860; ATP-dependent phosphofructokinase / diphosphate-dependent phosphofructokinase: GSUB_02655.
- D-Tagatose 6-phosphate <=> D-Tagatose 1,6-bisphosphate. CTP + D-Tagatose 6-phosphate <=> CDP + D-Tagatose 1,6-bisphosphate (R03237, EC 2.7.1.11). Catalysed by 6-phosphofructokinase 1: GSUB_04515; 6-phosphofructokinase 2: GSUB_08860.
- D-Tagatose 6-phosphate <=> D-Tagatose 1,6-bisphosphate. UTP + D-Tagatose 6-phosphate <=> UDP + D-Tagatose 1,6-bisphosphate (R03238, EC 2.7.1.11). Catalysed by 6-phosphofructokinase 1: GSUB_04515; 6-phosphofructokinase 2: GSUB_08860.
- D-Tagatose 6-phosphate <=> D-Tagatose 1,6-bisphosphate. ITP + D-Tagatose 6-phosphate <=> IDP + D-Tagatose 1,6-bisphosphate (R03239, EC 2.7.1.11). Catalysed by 6-phosphofructokinase 1: GSUB_04515; 6-phosphofructokinase 2: GSUB_08860.
- alpha-D-Glucose <=> alpha-D-Glucose 6-phosphate. ATP + alpha-D-Glucose <=> ADP + alpha-D-Glucose 6-phosphate (R01786, EC 2.7.1.2). Catalysed by glucokinase: GSUB_06770.

This pathway is Galactose metabolism - Geoalkalibacter subterraneus.
KEGG pathway gsb00052
Class: Metabolism > Carbohydrate metabolism
